7,8-dihydroneopterin triphosphate biosynthesis in Thermoflavifilum thermophilum

Class: Cofactor biosynthesis. Proteins placed by automatic annotation (unreviewed entries).

Sub-pathway: 7,8-dihydroneopterin triphosphate from GTP
Step 1 of 1: GTP cyclohydrolase I (EC 3.5.4.16). Genes: folE (SAMN05660895_0582, A0A1I7N4J5)
  GTP + H2O = 7,8-dihydroneopterin 3'-triphosphate + formate + H(+) [RHEA:17473]
